MapMan bin: Protein homeostasis > proteolysis > metallopeptidase activities > aminopeptidase activities > M1-class neutral/aromatic-hydroxyl amino acid aminopeptidase
Species: Sequoiadendron giganteum
Database: MapMan bin assignment (PLAZA 5.0)
Identifier: 19.4.5.6.5
Parent bin: Protein homeostasis > proteolysis > metallopeptidase activities > aminopeptidase activities

Genes assigned to this bin (4):
SEGI_01278, SEGI_27690, SEGI_29505, SEGI_04655
